Organism: Brachypodium distachyon
Source: MapMan bin assignment (PLAZA 5.0)

Genes assigned to this bin (2):
- LOC100840864 (pentatricopeptide repeat-containing protein At3g13880)
- LOC100846798 (pentatricopeptide repeat-containing protein At3g13880)

MapMan bin: RNA processing > organelle machinery > RNA modification > C-to-U RNA editing > PPR-type RNA editing factor activities > RNA editing factor (OTP72)
Identifier: 16.11.3.3.4.26
Parent bin: RNA processing > organelle machinery > RNA modification > C-to-U RNA editing > PPR-type RNA editing factor activities
